A KEGG organism pathway
Organism: Carnobacterium sp. 17-4 (Prokaryotes > Bacteria > Bacilli > Carnobacterium)
The steps and any description are KEGG's general ones. This genome's genes are matched to them by orthology.

## Reactions
- Propanoyl-CoA <=> Propenoyl-CoA. Electron-transferring flavoprotein + Propanoyl-CoA <=> Reduced electron-transferring flavoprotein + Propenoyl-CoA (R04432, EC 1.3.8.1). Catalysed by butyryl-CoA dehydrogenase: acdA (CAR_c21860).
- 3-Aminopropanal => beta-Alanine. 3-Aminopropanal + NAD+ + H2O <=> beta-Alanine + NADH + H+ (R00904, EC 1.2.1.3). Catalysed by aldehyde dehydrogenase (NAD+): ywdH (CAR_c19210).
- 4-Aminobutyraldehyde => 4-Aminobutanoate. 4-Aminobutyraldehyde + NAD+ + H2O <=> 4-Aminobutanoate + NADH + H+ (R02549, EC 1.2.1.3). Catalysed by aldehyde dehydrogenase (NAD+): ywdH.

This pathway is beta-Alanine metabolism - Carnobacterium sp. 17-4.
KEGG pathway crn00410
Class: Metabolism > Metabolism of other amino acids
